Prephenate biosynthesis in Ahniella affigens

Class: Metabolic intermediate biosynthesis. Proteins placed by automatic annotation (unreviewed entries).

Sub-pathway: prephenate from chorismate
Step 1 of 1: chorismate mutase (EC 5.4.99.5); prephenate dehydratase (EC 4.2.1.51). Genes: C7S18_12590 (A0A2P1PT15)
  chorismate = prephenate [RHEA:13897]
  prephenate + H(+) = 3-phenylpyruvate + CO2 + H2O [RHEA:21648]
